Organism: Medicago truncatula
Source: MapMan bin assignment (PLAZA 5.0)

Genes assigned to this bin (1):
- Medtr2g098030

MapMan bin: Redox homeostasis > controlled reactive oxygen generation > xanthine dehydrogenase
Identifier: 10.1.2
Parent bin: Redox homeostasis > controlled reactive oxygen generation
